Pathway: Oxidative phosphorylation - Janibacter indicus
KEGG pathway jte00190
Organism: Janibacter indicus (Prokaryotes > Bacteria > Actinomycetota > Janibacter)
Derived from the reference map by orthology, which does not show that the pathway is active here.
Class: Metabolism > Energy metabolism

[Reactions]
* Succinate + Quinone => Fumarate + Hydroquinone. Quinone + Succinate <=> Hydroquinone + Fumarate (R02164, EC 1.3.5.1). Catalysed by succinate dehydrogenase flavoprotein subunit: sdhA (ASJ30_12420); succinate dehydrogenase iron-sulfur subunit: ASJ30_12415; succinate dehydrogenase cytochrome b subunit: ASJ30_12425.
* Ubiquinone + NADH + H+ => Ubiquinol + NAD+. Ubiquinone + NADH + H+ + 4 H+ <=> Ubiquinol + NAD+ + 4 H+ (R11945, EC 7.1.1.2). Catalysed by NADH-quinone oxidoreductase subunit A: ASJ30_02305, ASJ30_02430; NADH-quinone oxidoreductase subunit B: ASJ30_02310, ASJ30_02435; NADH-quinone oxidoreductase subunit C: ASJ30_02315, ASJ30_02440; NADH-quinone oxidoreductase subunit D: ASJ30_02320, ASJ30_12795; NADH-quinone oxidoreductase subunit E: ASJ30_02325; NADH-quinone oxidoreductase subunit F: ASJ30_02330; NADH-quinone oxidoreductase subunit G: ASJ30_02335; NADH-quinone oxidoreductase subunit H: ASJ30_02340, ASJ30_02450; NADH-quinone oxidoreductase subunit I: ASJ30_02345, ASJ30_02455; NADH-quinone oxidoreductase subunit J: ASJ30_02350, ASJ30_02460; NADH-quinone oxidoreductase subunit K: ASJ30_02355, ASJ30_02465; NADH-quinone oxidoreductase subunit L: ASJ30_02360, ASJ30_02470; NADH-quinone oxidoreductase subunit M: ASJ30_02365, ASJ30_02475; NADH-quinone oxidoreductase subunit N: ASJ30_02370, ASJ30_02480.

[Other genes on the map]
* ASJ30_03845: NADH dehydrogenase [K03885; EC 1.6.5.9]
* ASJ30_06575: ubiquinol-cytochrome C reductase [K03890; EC 7.1.1.8]
* ASJ30_06570: ubiquinol-cytochrome c reductase cytochrome b subunit [K03891; EC 7.1.1.8]
* ASJ30_06580: cystathionine beta-lyase [K03889; EC 7.1.1.8]
* ASJ30_08255: protoheme IX farnesyltransferase [K02257; EC 2.5.1.141]
* ASJ30_06550: hypothetical protein [K27109; EC 7.1.1.9]
* ASJ30_06585: cytochrome B [K02276; EC 7.1.1.9]
* ASJ30_06540: cytochrome C oxidase subunit II [K02275; EC 7.1.1.9]
* ASJ30_08250: cytochrome oxidase assembly protein [K02259; EC 1.17.99.9]
* ASJ30_14105: cytochrome BD ubiquinol oxidase subunit I [K00425; EC 7.1.1.7]
* ASJ30_14110: cytochrome C oxidase assembly protein [K00426; EC 7.1.1.7]
* ASJ30_04250: ATP synthase subunit alpha [K02111; EC 7.1.2.2, 7.2.2.1]
* ASJ30_04260: ATP synthase subunit beta [K02112; EC 7.1.2.2, 7.2.2.1]
* ASJ30_04255: ATP synthase F0F1 subunit gamma [K02115]
* ASJ30_04245: ATP synthase subunit delta [K02113]
* ASJ30_04275: ATP synthase F0F1 subunit epsilon [K02114]
* ASJ30_04230: ATP synthase subunit A [K02108]
* ASJ30_04240: ATP synthase subunit B [K02109]
* ASJ30_04235: ATP synthase subunit C [K02110]
* ASJ30_12860: inorganic pyrophosphatase [K01507; EC 3.6.1.1]
* ASJ30_01480: polyphosphate kinase [K00937; EC 2.7.4.1]
* ASJ30_15190: polyphosphate kinase [K22468; EC 2.7.4.34]

[Modules complete in this genome]
* NADH:quinone oxidoreductase, prokaryotes (M00144)
* Cytochrome bc1 complex respiratory unit (M00151)
* F-type ATPase, prokaryotes and chloroplasts (M00157)
